A KEGG organism pathway
Organism: Acinetobacter venetianus (Prokaryotes > Bacteria > other Gammaproteobacteria > Acinetobacter)
Derived from the reference map by orthology, which does not show that the pathway is active here.
Only part of this genome's gene assignments is listed here.

[Reactions]
* sn-Glycerol 3-phosphate => 1-Acyl-sn-glycerol 3-phosphate. sn-Glycerol 3-phosphate + Acyl-CoA <=> 1-Acyl-sn-glycerol 3-phosphate + CoA (R00851, EC 2.3.1.15). Catalysed by glycerol-3-phosphate O-acyltransferase: plsB (HWI77_01850).
* Glycerol => sn-Glycerol 3-phosphate. ATP + Glycerol <=> ADP + sn-Glycerol 3-phosphate (R00847, EC 2.7.1.30). Catalysed by glycerol kinase: glpK (HWI77_04435).
* 1,2-Diacyl-sn-glycerol => Phosphatidate. ATP + 1,2-Diacyl-sn-glycerol <=> ADP + Phosphatidate (R02240, EC 2.7.1.107). Catalysed by diacylglycerol kinase (ATP): HWI77_04620.
* D-Glyceraldehyde <=> D-Glycerate. D-Glyceraldehyde + NAD+ + H2O <=> D-Glycerate + NADH + H+ (R01752, EC 1.2.1.3). Catalysed by aldehyde dehydrogenase (NAD+): HWI77_11250.
* Glycerol <=> D-Glyceraldehyde. Glycerol + NADP+ <=> D-Glyceraldehyde + NADPH + H+ (R01041, EC 1.1.1.2). Catalysed by alcohol dehydrogenase (NADP+): HWI77_17580.

The pathway described above: Glycerolipid metabolism - Acinetobacter venetianus
KEGG pathway avz00561
Class: Metabolism > Lipid metabolism
